Pathway: Retinol metabolism - Sciurus vulgaris (Eurasian red squirrel)
KEGG pathway svul00830
Organism: Sciurus vulgaris (Eurasian red squirrel)
The steps and any description are KEGG's general ones. This genome's genes are matched to them by orthology.
Only part of this genome's gene assignments is listed here.
Class: Metabolism > Metabolism of cofactors and vitamins

[Reactions]
- beta-Carotene => Retinal. beta-Carotene + Oxygen <=> 2 Retinal (R00032, EC 1.13.11.63). Catalysed by beta-carotene 15,15'-dioxygenase: BCO1 (306648837).
- Retinal => Retinoate. Retinal + NAD+ + H2O <=> Retinoate + NADH + H+ (R02123, EC 1.2.1.36). Catalysed by retinal dehydrogenase: ALDH1A1 (306644781), ALDH1A3 (306650298), ALDH1A2 (306653074).
- Retinoate => all-trans-18-Hydroxyretinoic acid. Retinoate + [Reduced NADPH---hemoprotein reductase] + Oxygen <=> all-trans-18-Hydroxyretinoic acid + [Oxidized NADPH---hemoprotein reductase] + H2O (R08390, EC 1.14.14.1, 1.14.14.-). Catalysed by cytochrome P450 family 1 subfamily A1: CYP1A1 (306654089); cytochrome P450 family 2 subfamily B: ACX6B4_010773 (306648341), ACX6B4_010774 (306648342); cytochrome P450 family 26 subfamily B: ACX6B4_005886 (306643454), ACX6B4_006481 (306644049); cytochrome P450 family 26 subfamily C: CYP26C1 (306659791).
- Retinoate => all-trans-5,6-Epoxyretinoic acid. Retinoate + NADPH + H+ + Oxygen <=> all-trans-5,6-Epoxyretinoic acid + NADP+ + H2O (R08391, EC 1.14.14.1). Catalysed by cytochrome P450 family 2 subfamily B: ACX6B4_010773, ACX6B4_010774.
- Retinoate => all-trans-4-Hydroxyretinoic acid. Retinoate + [Reduced NADPH---hemoprotein reductase] + Oxygen <=> all-trans-4-Hydroxyretinoic acid + [Oxidized NADPH---hemoprotein reductase] + H2O (R08392, EC 1.14.14.1, 1.14.14.-). Catalysed by cytochrome P450 family 1 subfamily A1: CYP1A1; cytochrome P450 family 1 subfamily A2: CYP1A2 (306654090); cytochrome P450 family 2 subfamily B: ACX6B4_010773, ACX6B4_010774; cytochrome P450 family 26 subfamily B: ACX6B4_005886, ACX6B4_006481; cytochrome P450 family 26 subfamily C: CYP26C1.
- Retinal => Retinoate. Retinal + Oxygen + H2O <=> Retinoate + Hydrogen peroxide (R02125, EC 1.2.3.1). Catalysed by aldehyde oxidase: ACX6B4_019711 (306657279), AOX1 (306657280), ACX6B4_019713 (306657281).
- 9-cis-Retinal => 9-cis-Retinoic acid. 9-cis-Retinal + Oxygen + H2O <=> 9-cis-Retinoic acid + Hydrogen peroxide (R08384, EC 1.2.3.1). Catalysed by aldehyde oxidase: ACX6B4_019711, AOX1, ACX6B4_019713.
- 9-cis-Retinal => 9-cis-Retinoic acid. 9-cis-Retinal + NAD+ + H2O <=> 9-cis-Retinoic acid + NADH + H+ (R08385, EC 1.2.1.36). Catalysed by retinal dehydrogenase: ALDH1A1, ALDH1A3, ALDH1A2.
- Retinol <=> Retinal. Retinol + NAD+ <=> Retinal + NADH + H+ (R02124, EC 1.1.1.105). Catalysed by dehydrogenase/reductase SDR family member 7C: DHRS7C (306656848).
- Retinyl ester => Retinol. Retinyl palmitate + H2O <=> Retinol + Hexadecanoic acid (R02368, EC 3.1.1.-). Catalysed by patatin-like phospholipase domain-containing protein 4: PNPLA4 (306650875).
- Retinyl ester => 11-cis-Retinol. Retinyl ester + H2O <=> 11-cis-Retinol + Fatty acid (R08388, EC 3.1.1.64). Catalysed by retinoid isomerohydrolase / lutein isomerase: RPE65 (306657482).
